EMBL GEMs Desulfonatronum thiosulfatophilum ASO4 2: Oxidative Phosphorylation
Organism: Desulfonatronum thiosulfatophilum ASO4 2
9 reactions and 17 genes.
The model file names no subsystems; reactions are grouped by the subsystem or pathway that their identifiers have in BiGG, VMH, KEGG or MetaCyc, so a group may be only a fragment of its pathway.

1. Glucose dehydrogenase (ubiquinone-8 as acceptor) (periplasm)
   Ubiquinone-8 [cytosol] + D-Glucose [periplasm] + H2O [periplasm] → Ubiquinol-8 [cytosol] + D-Gluconate [periplasm] + H+ [periplasm]
   Genes: WP_092121587.1

2. L-Lactate dehydrogenase (ubiquinone), EC 1.1.2.3
   L-Lactate + Ubiquinone-8 → Pyruvate + Ubiquinol-8  (cytosol)
   Genes: WP_092122280.1

3. NADH dehydrogenase (ubiquinone-8 )
   H+ + Nicotinamide adenine dinucleotide - reduced + Ubiquinone-8 → Nicotinamide adenine dinucleotide + Ubiquinol-8  (cytosol)
   Genes: WP_092118461.1

4. Nitrite Reductase (NADH), EC 1.7.1.4
   5 H+ + 3 Nicotinamide adenine dinucleotide - reduced + Nitrite → 2 H2O + 3 Nicotinamide adenine dinucleotide + Ammonium  (cytosol)
   Genes: WP_092123611.1

5. Thioredoxin reductase (NADPH), EC 1.8.1.9
   H+ + Nicotinamide adenine dinucleotide phosphate - reduced + Oxidized thioredoxin → Nicotinamide adenine dinucleotide phosphate + Reduced thioredoxin  (cytosol)
   Genes: WP_092116488.1 or WP_092117159.1 or WP_092118050.1 or WP_092118700.1 or WP_092123137.1 or (WP_092116488.1 and WP_092117159.1) or (WP_092117159.1 and WP_092118053.1)

6. Cytochrome oxidase bd (menaquinol-8: 2 protons) (periplasm)
   2 H+ [cytosol] + Menaquinol 8 [cytosol] + 0.5 O2 [cytosol] → H2O [cytosol] + Menaquinone 8 [cytosol] + 2 H+ [periplasm]
   Genes: WP_092116648.1 and WP_092116652.1 and WP_092116654.1 and WP_092116957.1

7. L-Lactate dehydrogenase (menaquinone), EC 1.1.2.3
   L-Lactate + Menaquinone 8 → Menaquinol 8 + Pyruvate  (cytosol)
   Genes: WP_092122280.1

8. NADH dehydrogenase (menaquinone-8 & 0 protons)
   H+ + Menaquinone 8 + Nicotinamide adenine dinucleotide - reduced → Menaquinol 8 + Nicotinamide adenine dinucleotide  (cytosol)
   Genes: WP_092116861.1

9. NADPH Quinone Reductase (Menaquinone-8)
   H+ + Menaquinone 8 + Nicotinamide adenine dinucleotide phosphate - reduced → Menaquinol 8 + Nicotinamide adenine dinucleotide phosphate  (cytosol)
   Genes: WP_092116861.1 or (WP_092116833.1 and WP_092117694.1)